One subsystem of EMBL GEMs Microbacterium resistens NBRC 103078, a genome-scale metabolic model of Microbacterium resistens NBRC 103078: 9 reactions and 14 genes.
The model file names no subsystems; reactions are grouped by the subsystem or pathway that their identifiers have in BiGG, VMH, KEGG or MetaCyc, so a group may be only a fragment of its pathway.

reaction | equation | compartment | EC | gene rule | PMID
Alanyl aminopeptidase (cys-gly) | Cys-Gly + H2O => L-Cysteine + Glycine | cytosol | 3.4.13.18 | WP_067247690.1 or pepN [WP_067249115_1] | -
Cysteine Desulfhydrase | L-Cysteine + H2O => Hydrogen sulfide + Ammonium + Pyruvate | cytosol | 4.4.1.8 | WP_067242754.1 | -
Cysteine synthase | O-Acetyl-L-serine + Hydrogen sulfide => Acetate + L-Cysteine + H+ | cytosol | 2.5.1.65 | WP_067242604.1 or cysK [WP_067248920_1] | -
Sulfate adenyltransferase | ATP + GTP + H2O + Sulfate => Adenosine 5'-phosphosulfate + GDP + Phosphate + Diphosphate | cytosol | 2.7.7.4 | tuf [WP_067247212_1] or (WP_067245938.1 and WP_084344520.1) | -
Adenylyl-sulfate kinase | Adenosine 5'-phosphosulfate + ATP => ADP + H+ + 3'-Phosphoadenylyl sulfate | cytosol | 2.7.1.25 | K8F61_RS11225 [WP_067249435_1] or (WP_067245938.1 and WP_084344520.1) | -
Phosphoadenylyl-sulfate reductase (thioredoxin) | 3'-Phosphoadenylyl sulfate + Reduced thioredoxin => 2 H+ + Adenosine 3',5'-bisphosphate + Sulfite + Oxidized thioredoxin | cytosol | 1.8.4.8 | WP_067243228.1 or WP_067245931.1 or trxA [WP_067246191_1] | -
3',5'-bisphosphate nucleotidase | H2O + Adenosine 3',5'-bisphosphate => AMP + Phosphate | cytosol | 3.1.3.7 | - | -
Serine O-acetyltransferase | Acetyl-CoA + L-Serine <=> O-Acetyl-L-serine + CoA | cytosol | 2.3.1.30 | epsC [WP_067248922_1] | -
O-acetyl-L-serine sulfhydrylase | O-Acetyl-L-serine + Thiosulfate => Acetate + S-Sulfo-L-cysteine | cytosol | 2.5.1.47 | WP_067248926.1 | -

Genes: K8F61_RS11225, WP_067245938.1, WP_084344520.1, WP_067247690.1, pepN, WP_067242754.1, WP_067242604.1, cysK, WP_067243228.1, WP_067245931.1, trxA, tuf, epsC, WP_067248926.1

Subsystem: Cysteine Metabolism